A KEGG organism pathway
Organism: Torulaspora globosa (Eukaryotes > Fungi > Ascomycetes > Saccharomycetes)
Projected from a reference pathway through KEGG orthologs, so not all of it need apply to this organism.

Reaction sequence 1 (genes listed for only part of it)
Step 1: Propanoyl-CoA <=> Propenoyl-CoA. Propanoyl-CoA + Oxygen <=> Propenoyl-CoA + Hydrogen peroxide (R12356, EC 1.3.3.6). Catalysed by acyl-CoA oxidase: HG536_0D05440.
Step 2: Propenoyl-CoA <=> 3-Hydroxypropionyl-CoA. 3-Hydroxypropionyl-CoA <=> Propenoyl-CoA + H2O (R03045, EC 4.2.1.-). Catalysed by multifunctional beta-oxidation protein: HG536_0A04500.
Step 3: 3-Hydroxypropionyl-CoA => 3-Hydroxypropanoate. 3-Hydroxypropanoate + CoA <=> 3-Hydroxypropionyl-CoA + H2O (R03158, EC 3.1.2.4). Catalysed by 3-hydroxyisobutyryl-CoA hydrolase: HG536_0C03400.
Step 4: 3-Hydroxypropanoate <=> 3-Oxopropanoate. Reaction R01608. No gene is listed for this step.
Step 5: 3-Oxopropanoate => Acetyl-CoA. Reaction R00705 or R00706. No gene is listed for this step.

Further reactions
- 2-Methylcitrate => (Z)-But-2-ene-1,2,3-tricarboxylate. 2-Methylcitrate <=> (Z)-But-2-ene-1,2,3-tricarboxylate + H2O (R04424, EC 4.2.1.79). Catalysed by 2-methylcitrate dehydratase: HG536_0B06090.
- (2S,3R)-3-Hydroxybutane-1,2,3-tricarboxylate <=> Succinate. (2S,3R)-3-Hydroxybutane-1,2,3-tricarboxylate <=> Pyruvate + Succinate (R00409, EC 4.1.3.30). Catalysed by isocitrate/methylisocitrate lyase: HG536_0B06200, HG536_0C04950.
- Propanoyl-CoA <=> Propionyladenylate. Propionyladenylate + CoA <=> AMP + Propanoyl-CoA (R00926, EC 6.2.1.1). Catalysed by acetyl-CoA synthetase: HG536_0C00890, HG536_0F04580.
- Propionyladenylate <=> Propanoate. ATP + Propanoate <=> Diphosphate + Propionyladenylate (R01354, EC 6.2.1.1). Catalysed by acetyl-CoA synthetase: HG536_0C00890, HG536_0F04580.
- Enzyme N6-(dihydrolipoyl)lysine => Enzyme N6-(lipoyl)lysine. Enzyme N6-(dihydrolipoyl)lysine + NAD+ <=> Enzyme N6-(lipoyl)lysine + NADH + H+ (R07618, EC 1.8.1.4). Catalysed by dihydrolipoyl dehydrogenase: HG536_0B06450.
- beta-Alanine <=> 3-Oxopropanoate. beta-Alanine + 2-Oxoglutarate <=> 3-Oxopropanoate + L-Glutamate (R00908, EC 2.6.1.19). Catalysed by 4-aminobutyrate aminotransferase / (S)-3-amino-2-methylpropionate transaminase: HG536_0C03980.
- Acetyl-CoA => Malonyl-CoA. ATP + Acetyl-CoA + HCO3- <=> ADP + Orthophosphate + Malonyl-CoA (R00742, EC 6.4.1.2). Catalysed by acetyl-CoA carboxylase / biotin carboxylase 1: HG536_0A08830.
- Succinate <=> Succinyl-CoA. GTP + Succinate + CoA <=> GDP + Orthophosphate + Succinyl-CoA (R00432, EC 6.2.1.4). Catalysed by succinyl-CoA synthetase alpha subunit: HG536_0A04960; succinyl-CoA synthetase beta subunit: HG536_0A01040.
- 2-Hydroxybutanoic acid <=> 2-Oxobutanoate. 2-Hydroxybutanoic acid + NAD+ <=> 2-Oxobutanoate + NADH + H+ (R01000, EC 1.1.1.27). Catalysed by L-lactate dehydrogenase: HG536_0F00130.
- (S)-Lactaldehyde <=> Methylglyoxal. (S)-Lactaldehyde + NADP+ <=> Methylglyoxal + NADPH + H+ (R02260, EC 1.1.1.283). Catalysed by NADPH-dependent methylglyoxal reductase: HG536_0B00140, HG536_0B07030, HG536_0B07070, HG536_0C06550, HG536_0F00150.

Name of this pathway: Propanoate metabolism - Torulaspora globosa
KEGG pathway tgb00640
Class: Metabolism > Carbohydrate metabolism
